Beta-ketoadipate pathway in Saccharopolyspora dendranthemae

Class: Aromatic compound metabolism. Proteins placed by automatic annotation (unreviewed entries).

Sub-pathway: 5-oxo-4,5-dihydro-2-furylacetate from catechol
Step 3 of 3: muconolactone Delta-isomerase (EC 5.3.3.4). Genes: FHU35_15454 (A0A561U2K7), FHU35_12557 (A0A561U862)
  (S)-muconolactone = (4,5-dihydro-5-oxofuran-2-yl)-acetate [RHEA:12348]
